Pathway: Tyrosine metabolism - Allocoleopsis franciscana
KEGG pathway mic00350
Organism: Allocoleopsis franciscana (Prokaryotes > Bacteria > Cyanobacteriota > Allocoleopsis)
Derived from the reference map by orthology, which does not show that the pathway is active here.
Class: Metabolism > Amino acid metabolism

Reactions:
- L-Tyrosine <=> 3-(4-Hydroxyphenyl)pyruvate. L-Tyrosine + 2-Oxoglutarate <=> 3-(4-Hydroxyphenyl)pyruvate + L-Glutamate (R00734, EC 2.6.1.1, 2.6.1.9). Catalysed by aspartate aminotransferase: Mic7113_0013; histidinol-phosphate aminotransferase: Mic7113_4125.
- 3-(4-Hydroxyphenyl)pyruvate => Homogentisate. 3-(4-Hydroxyphenyl)pyruvate + Oxygen <=> Homogentisate + CO2 (R02521, EC 1.13.11.27). Catalysed by 4-hydroxyphenylpyruvate dioxygenase: Mic7113_1152.
- 3-(4-Hydroxyphenyl)pyruvate <=> 2-Hydroxy-3-(4-hydroxyphenyl)propenoate (R03342, EC 5.3.2.1). Catalysed by phenylpyruvate tautomerase: Mic7113_1717.
- 2,4-Dihydroxyhept-2-enedioate => Succinate semialdehyde. Succinate semialdehyde + Pyruvate <=> 2,4-Dihydroxyhept-2-enedioate (R01647, EC 4.1.2.52). Catalysed by 4-hydroxy-2-oxoheptanedioate aldolase: Mic7113_2916.
- Succinate semialdehyde => Succinate. Succinate semialdehyde + NAD+ + H2O <=> Succinate + NADH + H+ (R00713, EC 1.2.1.16). Catalysed by succinate-semialdehyde dehydrogenase / glutarate-semialdehyde dehydrogenase: Mic7113_3632.
- Succinate semialdehyde => Succinate. Succinate semialdehyde + NADP+ + H2O <=> Succinate + NADPH + H+ (R00714, EC 1.2.1.16, 1.2.1.79). Catalysed by succinate-semialdehyde dehydrogenase / glutarate-semialdehyde dehydrogenase: Mic7113_3632.
- 3,4-Dihydroxyphenylethyleneglycol <=> 3,4-Dihydroxymandelaldehyde. 3,4-Dihydroxyphenylethyleneglycol + NAD+ <=> 3,4-Dihydroxymandelaldehyde + NADH + H+ (R04880, EC 1.1.1.1). Catalysed by S-(hydroxymethyl)glutathione dehydrogenase / alcohol dehydrogenase: Mic7113_4519; acetaldehyde dehydrogenase / alcohol dehydrogenase: Mic7113_1337.
